# Pyrimidine metabolism - Parasedimentitalea marina
KEGG pathway sedi00240
Organism: Parasedimentitalea marina (Prokaryotes > Bacteria > Alphaproteobacteria > Parasedimentitalea)
The steps and any description are KEGG's general ones. This genome's genes are matched to them by orthology.
Class: Metabolism > Nucleotide metabolism

Pyrimidine degradation, uracil => beta-alanine, thymine => 3-aminoisobutanoate (module M00046, complete in this genome):
1. Uracil <=> 5,6-Dihydrouracil. 5,6-Dihydrouracil + NAD+ <=> Uracil + NADH + H+ (R00977, EC 1.3.1.1). Catalysed by dihydropyrimidine dehydrogenase (NAD+) subunit PreT: EBB79_07765; dihydropyrimidine dehydrogenase (NAD+) subunit PreA: preA (EBB79_07770).
2. 5,6-Dihydrouracil <=> 3-Ureidopropionate. 5,6-Dihydrouracil + H2O <=> 3-Ureidopropionate (R02269, EC 3.5.2.2). Catalysed by dihydropyrimidinase: hydA (EBB79_07785).
3. 3-Ureidopropionate => beta-Alanine. 3-Ureidopropionate + H2O <=> beta-Alanine + CO2 + Ammonia (R00905, EC 3.5.1.6). Catalysed by beta-ureidopropionase / N-carbamoyl-L-amino-acid hydrolase: EBB79_07780, EBB79_19180.
4. New starting compound: Thymine <=> (R)-5,6-Dihydrothymine. (R)-5,6-Dihydrothymine + NAD+ <=> Thymine + NADH + H+ (R11026, EC 1.3.1.1). Catalysed by dihydropyrimidine dehydrogenase (NAD+) subunit PreT: EBB79_07765; dihydropyrimidine dehydrogenase (NAD+) subunit PreA: preA.
5. (R)-5,6-Dihydrothymine <=> (R)-3-Ureidoisobutyrate. (R)-5,6-Dihydrothymine + H2O <=> (R)-3-Ureidoisobutyrate (R03055, EC 3.5.2.2). Catalysed by dihydropyrimidinase: hydA.
6. (R)-3-Ureidoisobutyrate => (R)-3-Amino-2-methylpropanoate. (R)-3-Ureidoisobutyrate + H2O <=> (R)-3-Amino-2-methylpropanoate + CO2 + Ammonia (R04666, EC 3.5.1.6). Catalysed by beta-ureidopropionase / N-carbamoyl-L-amino-acid hydrolase: EBB79_07780, EBB79_19180.

Pyrimidine ribonucleotide biosynthesis, UMP => UDP/UTP,CDP/CTP (module M00052, complete in this genome):
1. UMP <=> UDP. ATP + UMP <=> ADP + UDP (R00158, EC 2.7.4.22). Catalysed by uridylate kinase: EBB79_11000.
2. UDP <=> UTP. ATP + UDP <=> ADP + UTP (R00156, EC 2.7.4.6). Catalysed by nucleoside-diphosphate kinase: EBB79_09680.
3. UTP => CTP. ATP + UTP + Ammonia <=> ADP + Orthophosphate + CTP (R00571, EC 6.3.4.2). Catalysed by CTP synthase: EBB79_15475. Alternatively: ATP + UTP + L-Glutamine + H2O <=> ADP + Orthophosphate + CTP + L-Glutamate (R00573, EC 6.3.4.2). Catalysed by CTP synthase: EBB79_15475.
4. CTP <=> CDP. ATP + CDP <=> ADP + CTP (R00570, EC 2.7.4.6). Catalysed by nucleoside-diphosphate kinase: EBB79_09680.

De novo pyrimidine biosynthesis, glutamine (+ PRPP) => UMP (module M00051, partly present):
1. L-Glutamine => Carbamoyl phosphate. 2 ATP + L-Glutamine + HCO3- + H2O <=> 2 ADP + Orthophosphate + L-Glutamate + Carbamoyl phosphate (R00575, EC 6.3.5.5). Catalysed by carbamoyl-phosphate synthase large subunit: EBB79_15815; carbamoyl-phosphate synthase small subunit: EBB79_04650.
2. Carbamoyl phosphate => N-Carbamoyl-L-aspartate. Carbamoyl phosphate + L-Aspartate <=> Orthophosphate + N-Carbamoyl-L-aspartate (R01397, EC 2.1.3.2). Catalysed by aspartate carbamoyltransferase catalytic subunit: EBB79_01900.
3. N-Carbamoyl-L-aspartate <=> (S)-Dihydroorotate. (S)-Dihydroorotate + H2O <=> N-Carbamoyl-L-aspartate (R01993, EC 3.5.2.3). Catalysed by dihydroorotase: EBB79_01880, EBB79_06875.
4. (S)-Dihydroorotate <=> Orotate. (S)-Dihydroorotate + Quinone <=> Orotate + Hydroquinone (R01868, EC 1.3.5.2). Catalysed by dihydroorotate dehydrogenase: EBB79_07490.
5. Orotate + 5-Phospho-alpha-D-ribose 1-diphosphate <=> Orotidine 5'-phosphate. Orotidine 5'-phosphate + Diphosphate <=> Orotate + 5-Phospho-alpha-D-ribose 1-diphosphate (R01870, EC 2.4.2.10). Catalysed by orotate phosphoribosyltransferase: EBB79_06870.
6. Orotidine 5'-phosphate => UMP. Orotidine 5'-phosphate <=> UMP + CO2 (R00965, EC 4.1.1.23). Catalysed by orotidine-5'-phosphate decarboxylase: EBB79_19065.

Pyrimidine deoxyribonucleotide biosynthesis, UDP => dTTP (module M00938, partly present):
1. UDP => dUDP. dUDP + Thioredoxin disulfide + H2O <=> Thioredoxin + UDP (R02018, EC 1.17.4.1). Catalysed by ribonucleoside-diphosphate reductase alpha chain: EBB79_09935, EBB79_17270.
2. dUDP <=> dUTP. ATP + dUDP <=> ADP + dUTP (R02331, EC 2.7.4.6). Catalysed by nucleoside-diphosphate kinase: EBB79_09680.
3. dUTP => dUMP. dUTP + H2O <=> dUMP + Diphosphate (R02100, EC 3.6.1.23). Catalysed by dUTP diphosphatase: EBB79_17715.
4. dUMP => dTMP. dUMP + 5,10-Methylenetetrahydrofolate <=> Dihydrofolate + dTMP (R02101, EC 2.1.1.45). Catalysed by thymidylate synthase: EBB79_13685.
5. dTMP => dTDP. ATP + dTMP <=> ADP + dTDP (R02094, EC 2.7.4.9). Catalysed by dTMP kinase: tmk (EBB79_04935).
6. dTDP <=> dTTP. ATP + dTDP <=> ADP + dTTP (R02093, EC 2.7.4.6). Catalysed by nucleoside-diphosphate kinase: EBB79_09680.

Deoxyribonucleotide biosynthesis, ADP/GDP/CDP/UDP => dATP/dGTP/dCTP/dUTP (module M00053, partly present):
1. ADP => dADP. dADP + Thioredoxin disulfide + H2O <=> Thioredoxin + ADP (R02017, EC 1.17.4.1). Catalysed by ribonucleoside-diphosphate reductase alpha chain: EBB79_09935, EBB79_17270.
2. dADP => dATP. ATP + dADP <=> ADP + dATP (R01137, EC 2.7.4.6). Catalysed by nucleoside-diphosphate kinase: EBB79_09680.
3. New starting compound: GDP => dGDP. dGDP + Thioredoxin disulfide + H2O <=> GDP + Thioredoxin (R02019, EC 1.17.4.1). Catalysed by ribonucleoside-diphosphate reductase alpha chain: EBB79_09935, EBB79_17270.
4. dGDP => dGTP. ATP + dGDP <=> ADP + dGTP (R01857, EC 2.7.4.6). Catalysed by nucleoside-diphosphate kinase: EBB79_09680.
5. New starting compound: CDP => dCDP. dCDP + Thioredoxin disulfide + H2O <=> Thioredoxin + CDP (R02024, EC 1.17.4.1). Catalysed by ribonucleoside-diphosphate reductase alpha chain: EBB79_09935, EBB79_17270.
6. dCDP <=> dCTP. ATP + dCDP <=> ADP + dCTP (R02326, EC 2.7.4.6). Catalysed by nucleoside-diphosphate kinase: EBB79_09680.
7. New starting compound: UDP => dUDP. Reaction R02018 (EBB79_09935, EBB79_17270), as in step 1 of module M00938.
8. dUDP <=> dUTP. Reaction R02331 (EBB79_09680), as in step 2 of module M00938.

Further reactions:
* 3-Oxopropanoate => 3-Hydroxypropanoate. 3-Hydroxypropanoate + NADP+ <=> 3-Oxopropanoate + NADPH + H+ (R09289, EC 1.1.1.-). Catalysed by 3-hydroxypropanoate dehydrogenase: EBB79_16540.
* Uracil => UMP. UMP + Diphosphate <=> Uracil + 5-Phospho-alpha-D-ribose 1-diphosphate (R00966, EC 2.4.2.9). Catalysed by uracil phosphoribosyltransferase: EBB79_07390.
* UMP => Uridine. UMP + H2O <=> Uridine + Orthophosphate (R00963, EC 3.1.3.5). Catalysed by 5'/3'-nucleotidase: surE (EBB79_06785); 5'-nucleotidase / UDP-sugar diphosphatase: EBB79_07500.
* Uracil <=> Pseudouridine 5'-phosphate. Uracil + D-Ribose 5-phosphate <=> Pseudouridine 5'-phosphate + H2O (R01055, EC 4.2.1.70). Catalysed by pseudouridylate synthase: EBB79_10195.
* dUMP => dUDP. ATP + dUMP <=> ADP + dUDP (R02098, EC 2.7.4.9). Catalysed by dTMP kinase: tmk.
* dUMP => Deoxyuridine. dUMP + H2O <=> Deoxyuridine + Orthophosphate (R02102, EC 3.1.3.5, 3.1.3.89). Catalysed by 5'/3'-nucleotidase: surE; 5'-nucleotidase: EBB79_07235, EBB79_20810; 5'-nucleotidase / UDP-sugar diphosphatase: EBB79_07500.
* Deoxyuridine => dUMP. ATP + Deoxyuridine <=> ADP + dUMP (R02099, EC 2.7.1.21). Catalysed by thymidine kinase: EBB79_15830.
* Deoxyuridine <=> Uracil. Deoxyuridine + Orthophosphate <=> Uracil + 2-Deoxy-D-ribose 1-phosphate (R02484, EC 2.4.2.4). Catalysed by thymidine phosphorylase: EBB79_07375.
* dTMP => Thymidine. dTMP + H2O <=> Thymidine + Orthophosphate (R01569, EC 3.1.3.5, 3.1.3.89). Catalysed by 5'/3'-nucleotidase: surE; 5'-nucleotidase: EBB79_07235, EBB79_20810; 5'-nucleotidase / UDP-sugar diphosphatase: EBB79_07500.
* Thymidine => dTMP. ATP + Thymidine <=> ADP + dTMP (R01567, EC 2.7.1.21). Catalysed by thymidine kinase: EBB79_15830.
* Thymidine <=> Thymine + 2-Deoxy-D-ribose 1-phosphate. Thymidine + Orthophosphate <=> Thymine + 2-Deoxy-D-ribose 1-phosphate (R01570, EC 2.4.2.4). Catalysed by thymidine phosphorylase: EBB79_07375.
* dTTP => dTMP. dTTP + H2O <=> dTMP + Diphosphate (R11323, EC 3.6.1.-). Catalysed by nucleoside triphosphate pyrophosphatase: maf (EBB79_02885), EBB79_20695.
* UTP => UMP. UTP + H2O <=> UMP + Diphosphate (R00662, EC 3.6.1.-). Catalysed by nucleoside triphosphate pyrophosphatase: maf, EBB79_20695.
* CTP => CMP. CTP + H2O <=> CMP + Diphosphate (R00515, EC 3.6.1.-). Catalysed by nucleoside triphosphate pyrophosphatase: maf, EBB79_20695.
* Cytosine => Uracil. Cytosine + H2O <=> Uracil + Ammonia (R00974, EC 3.5.4.1). Catalysed by cytosine/creatinine deaminase: EBB79_05305.
* CMP => Cytidine. CMP + H2O <=> Cytidine + Orthophosphate (R00511, EC 3.1.3.5). Catalysed by 5'/3'-nucleotidase: surE; 5'-nucleotidase / UDP-sugar diphosphatase: EBB79_07500.
* CMP <=> CDP. ATP + CMP <=> ADP + CDP (R00512, EC 2.7.4.25). Catalysed by CMP/dCMP kinase: EBB79_16925.
* dCMP => Deoxycytidine. dCMP + H2O <=> Deoxycytidine + Orthophosphate (R01664, EC 3.1.3.5, 3.1.3.89). Catalysed by 5'/3'-nucleotidase: surE; 5'-nucleotidase: EBB79_07235, EBB79_20810; 5'-nucleotidase / UDP-sugar diphosphatase: EBB79_07500.
* dCMP <=> dCDP. ATP + dCMP <=> ADP + dCDP (R01665, EC 2.7.4.25). Catalysed by CMP/dCMP kinase: EBB79_16925.
* 2'-Deoxy-5-hydroxymethylcytidine-5'-diphosphate => 2'-Deoxy-5-hydroxymethylcytidine-5'-triphosphate. 2'-Deoxy-5-hydroxymethylcytidine-5'-diphosphate + ATP <=> 2'-Deoxy-5-hydroxymethylcytidine-5'-triphosphate + ADP (R00139, EC 2.7.4.6). Catalysed by nucleoside-diphosphate kinase: EBB79_09680.
* Deoxycytidine => Deoxyuridine. Deoxycytidine + H2O <=> Deoxyuridine + Ammonia (R02485, EC 3.5.4.5). Catalysed by cytidine deaminase: EBB79_07370.
* dCTP => dUTP. dCTP + H2O <=> dUTP + Ammonia (R02325, EC 3.5.4.13). Catalysed by dCTP deaminase: EBB79_09385.
* Cytidine => Uridine. Cytidine + H2O <=> Uridine + Ammonia (R01878, EC 3.5.4.5). Catalysed by cytidine deaminase: EBB79_07370.
* 5-Methylcytosine => Thymine. 5-Methylcytosine + H2O <=> Thymine + Ammonia (R01411, EC 3.5.4.1). Catalysed by cytosine/creatinine deaminase: EBB79_05305.
* 2',3'-Cyclic UMP => 3'-UMP. 2',3'-Cyclic UMP + H2O <=> 3'-UMP (R03538, EC 3.1.4.16). Catalysed by 2',3'-cyclic-nucleotide 2'-phosphodiesterase / 3'-nucleotidase: EBB79_12325, EBB79_18220; 2',3'-cyclic-nucleotide 2'-phosphodiesterase: EBB79_13980.
* 3'-UMP => Uridine. 3'-UMP + H2O <=> Uridine + Orthophosphate (R01877, EC 3.1.3.6). Catalysed by 2',3'-cyclic-nucleotide 2'-phosphodiesterase / 3'-nucleotidase: EBB79_12325, EBB79_18220; 5'/3'-nucleotidase: surE.
* 2',3'-Cyclic CMP => 3'-CMP. 2',3'-Cyclic CMP + H2O <=> 3'-CMP (R03929, EC 3.1.4.16). Catalysed by 2',3'-cyclic-nucleotide 2'-phosphodiesterase / 3'-nucleotidase: EBB79_12325, EBB79_18220; 2',3'-cyclic-nucleotide 2'-phosphodiesterase: EBB79_13980.
* 3'-CMP => Cytidine. 3'-CMP + H2O <=> Cytidine + Orthophosphate (R02370, EC 3.1.3.6). Catalysed by 2',3'-cyclic-nucleotide 2'-phosphodiesterase / 3'-nucleotidase: EBB79_12325, EBB79_18220; 5'/3'-nucleotidase: surE.

Modules complete in this genome:
* Pyrimidine degradation, uracil => beta-alanine, thymine => 3-aminoisobutanoate (M00046)
* Pyrimidine ribonucleotide biosynthesis, UMP => UDP/UTP,CDP/CTP (M00052)
